Methylglyoxal degradation in [Haemophilus] ducreyi 35000HP

Class: Secondary metabolite metabolism. Proteins placed by automatic annotation (unreviewed entries).

Sub-pathway: (R)-lactate from methylglyoxal
Step 1 of 2: lactoylglutathione lyase (EC 4.4.1.5). Genes: gloA (HD_0610, Q7VND9)
  (R)-S-lactoylglutathione = methylglyoxal + glutathione [RHEA:19069]
